Organism: Zymobacter palmae. Proteins placed by automatic annotation (unreviewed entries).

Sub-pathway: D-ribose 5-phosphate from D-ribulose 5-phosphate (non-oxidative stage)
Step 1 of 1: ribose-5-phosphate isomerase (EC 5.3.1.6). Genes: rpiA (ZBT109_0155, A0A348HBF1), rpiA (ZBT109_0156, A0A348HBF2)
  aldehydo-D-ribose 5-phosphate = D-ribulose 5-phosphate [RHEA:14657]

Sub-pathway: D-glyceraldehyde 3-phosphate and beta-D-fructose 6-phosphate from D-ribose 5-phosphate and D-xylulose 5-phosphate (non-oxidative stage)
Step 2 of 3: transaldolase (EC 2.2.1.2). Genes: tal (ZBT109_2267, A0A348HH97)
  D-sedoheptulose 7-phosphate + D-glyceraldehyde 3-phosphate = D-erythrose 4-phosphate + beta-D-fructose 6-phosphate [RHEA:17053]

Sub-pathway: D-ribulose 5-phosphate from D-glucose 6-phosphate (oxidative stage)
Step 1 of 3: glucose-6-phosphate dehydrogenase (NADP(+)) (EC 1.1.1.49); glucose-6-phosphate dehydrogenase [NAD(P)(+)] (EC 1.1.1.363). Genes: zwf (ZBT109_2407, A0A348HHN6)
  D-glucose 6-phosphate + NADP(+) = 6-phospho-D-glucono-1,5-lactone + NADPH + H(+) [RHEA:15841]
Step 2 of 3: 6-phosphogluconolactonase (EC 3.1.1.31). Genes: pgl (ZBT109_2406, A0A348HHN5)
  6-phospho-D-glucono-1,5-lactone + H2O = 6-phospho-D-gluconate + H(+) [RHEA:12556]

Pathway: pentose phosphate pathway (carbohydrate degradation) in Zymobacter palmae.
